Organism: Bryocella elongata. Proteins placed by automatic annotation (unreviewed entries).

Sub-pathway: 2-hydroxy-3-oxobutyl phosphate from D-ribulose 5-phosphate
Step 1 of 1: 3,4-dihydroxy-2-butanone-4-phosphate synthase (EC 4.1.99.12). Genes: ribB (SAMN05421819_0946, A0A1H5UB41)
  D-ribulose 5-phosphate = (2S)-2-hydroxy-3-oxobutyl phosphate + formate + H(+) [RHEA:18457]

Sub-pathway: 5-amino-6-(D-ribitylamino)uracil from GTP
Step 1 of 4: GTP cyclohydrolase II (EC 3.5.4.25). Genes: ribA (SAMN05421819_0334, A0A1H5SS45)
  GTP + 4 H2O = 2,5-diamino-6-hydroxy-4-(5-phosphoribosylamino)-pyrimidine + formate + 2 phosphate + 3 H(+) [RHEA:23704]
Step 2 of 4: diaminohydroxyphosphoribosylaminopyrimidine deaminase (EC 3.5.4.26); 5-amino-6-(5-phosphoribosylamino)uracil reductase (EC 1.1.1.193). Genes: SAMN05421819_1844 (A0A1H5X258)
  2,5-diamino-6-hydroxy-4-(5-phosphoribosylamino)-pyrimidine + H2O + H(+) = 5-amino-6-(5-phospho-D-ribosylamino)uracil + NH4(+) [RHEA:21868]
  5-amino-6-(5-phospho-D-ribitylamino)uracil + NADP(+) = 5-amino-6-(5-phospho-D-ribosylamino)uracil + NADPH + H(+) [RHEA:17845]

Sub-pathway: riboflavin from 2-hydroxy-3-oxobutyl phosphate and 5-amino-6-(D-ribitylamino)uracil
Step 1 of 2: 6,7-dimethyl-8-ribityllumazine synthase (EC 2.5.1.78). Genes: ribH (SAMN05421819_3222, A0A1H6AM21)
  (2S)-2-hydroxy-3-oxobutyl phosphate + 5-amino-6-(D-ribitylamino)uracil = 6,7-dimethyl-8-(1-D-ribityl)lumazine + phosphate + 2 H2O + H(+) [RHEA:26152]

Pathway: riboflavin biosynthesis (cofactor biosynthesis) in Bryocella elongata.
